Organism: Pseudogulbenkiania ferrooxidans 2002. Proteins placed by automatic annotation (unreviewed entries).

Sub-pathway: L-kynurenine from L-tryptophan
Step 2 of 2: arylformamidase (EC 3.5.1.9). Genes: kynB (FuraDRAFT_3804, B9Z8W7)
  N-formyl-L-kynurenine + H2O = L-kynurenine + formate + H(+) [RHEA:13009]

Pathway: L-tryptophan degradation via kynurenine pathway (amino-acid degradation) in Pseudogulbenkiania ferrooxidans 2002.
